Haloferula helveola CN-1
========================

Carbohydrate-active enzymes of this genome, by CAZy family (locus or protein name [GenBank protein]).
Taxonomy ID: 490095
Lineage: cellular organisms; Bacteria; Pseudomonadati; PVC group; Verrucomicrobiota; Verrucomicrobiia; Verrucomicrobiales; Verrucomicrobiaceae; Haloferula
Glycoside Hydrolases (GH) in 70 proteins; GlycosylTransferases (GT) in 47 proteins; Polysaccharide Lyases (PL) in 12 proteins; Carbohydrate Esterases (CE) in 18 proteins; Carbohydrate-Binding Modules (CBM) in 38 proteins

GH1
  HAHE_37220 [BCX49814.1]
  HAHE_16360 (fragment) [BCX47728.1]
GH2
  HAHE_20510 [BCX48143.1]
  HAHE_01310 [BCX46223.1]
  HAHE_02400 [BCX46332.1]
  HAHE_04100 (Lacz_1) [BCX46502.1]
  HAHE_07620 (Lacz_2) [BCX46854.1]
  HAHE_04060 [BCX46498.1]
  HAHE_25520 [BCX48644.1]
GH2+CBM32
  HAHE_36140 (fragment) [BCX49706.1]
  HAHE_36130 [BCX49705.1]
GH2+GH43
  HAHE_33680 [BCX49460.1]
GH3
  HAHE_42020 [BCX50294.1]
GH10
  HAHE_29750 [BCX49067.1]
GH13
  HAHE_15780 [BCX47670.1]
  HAHE_42290 [BCX50321.1]
GH16
  HAHE_10860 [BCX47178.1]
  HAHE_01250 [BCX46217.1]
  HAHE_03680 [BCX46460.1]
GH20+CBM94
  HAHE_04120 [BCX46504.1]
GH27+CBM51
  HAHE_37410 [BCX49833.1]
GH31+CBM32
  HAHE_07500 [BCX46842.1]
GH33
  HAHE_19650 [BCX48057.1]
  HAHE_00720 [BCX46164.1]
  neuraminidase (NanH) [BCX47503.1]
  neuraminidase [BCX46168.1]
GH33+GH20
  HAHE_00690 [BCX46161.1]
GH36
  HAHE_33310 [BCX49423.1]
GH39
  HAHE_04770 (Xynb2) [BCX46569.1]
  HAHE_07320 [BCX46824.1]
GH43
  HAHE_37430 [BCX49835.1]
  HAHE_15730 (AbnA) [BCX47665.1]
  HAHE_20220 [BCX48114.1]
  HAHE_29650 [BCX49057.1]
GH43+GH43
  HAHE_37440 [BCX49836.1]
GH51
  HAHE_37180 [BCX49810.1]
  HAHE_37400 [BCX49832.1]
GH77
  HAHE_39300 (MalQ) [BCX50022.1]
GH78
  HAHE_00040 [BCX46096.1]
  HAHE_13240 [BCX47416.1]
  HAHE_15320 (RamA) [BCX47624.1]
  HAHE_20690 [BCX48161.1]
GH88
  HAHE_06280 [BCX46720.1]
GH92
  HAHE_11520 [BCX47244.1]
GH94
  HAHE_37280 [BCX49820.1]
GH97
  HAHE_00890 [BCX46181.1]
GH106
  HAHE_43260 [BCX50418.1]
GH109
  HAHE_32650 (Naga_2) [BCX49357.1]
GH117
  HAHE_01270 [BCX46219.1]
  HAHE_01130 [BCX46205.1]
  HAHE_01210 [BCX46213.1]
GH128
  HAHE_13820 [BCX47474.1]
  HAHE_14460 [BCX47538.1]
  HAHE_11530 [BCX47245.1]
GH142
  HAHE_03780 [BCX46470.1]
GH148
  HAHE_29060 [BCX48998.1]
GH159
  HAHE_33630 [BCX49455.1]
GH168
  HAHE_35270 [BCX49619.1]
GH177
  HAHE_29960 [BCX49088.1]
  HAHE_12240 [BCX47316.1]
GHnc
  HAHE_03660 (fragment) [BCX46458.1]
  HAHE_10010 [BCX47093.1]
  HAHE_42190 (fragment) [BCX50311.1]
GHnc+CBM13
  HAHE_37390 [BCX49831.1]
GT1
  HAHE_05160 [BCX46608.1]
GT2
  HAHE_17520 [BCX47844.1]
  HAHE_22060 [BCX48298.1]
  HAHE_05770 [BCX46669.1]
  HAHE_27320 [BCX48824.1]
  HAHE_14970 [BCX47589.1]
  HAHE_22370 [BCX48329.1]
  HAHE_22380 [BCX48330.1]
  HAHE_22310 [BCX48323.1]
  HAHE_22090 [BCX48301.1]
  HAHE_33390 [BCX49431.1]
  HAHE_39810 [BCX50073.1]
GT4
  HAHE_41460 [BCX50238.1]
  HAHE_22190 [BCX48311.1]
  HAHE_22210 [BCX48313.1]
  HAHE_15670 [BCX47659.1]
  HAHE_22150 [BCX48307.1]
  HAHE_00110 [BCX46103.1]
  HAHE_20680 (SpS) [BCX48160.1]
  HAHE_27880 [BCX48880.1]
  HAHE_05570 [BCX46649.1]
  HAHE_22170 (fragment) [BCX48309.1]
  HAHE_11510 [BCX47243.1]
  HAHE_35260 [BCX49618.1]
  HAHE_36800 (LpsB) [BCX49772.1]
  HAHE_11380 [BCX47230.1]
  HAHE_22280 (fragment) [BCX48320.1]
GT4+GT4
  HAHE_22320 [BCX48324.1]
GT5
  HAHE_39970 (GlgA) [BCX50089.1]
GT8
  HAHE_19410 (fragment) [BCX48033.1]
GT11
  HAHE_22350 (Fuct2) [BCX48327.1]
  HAHE_33780 [BCX49470.1]
GT19
  HAHE_05200 (LpxB) [BCX46612.1]
GT26
  HAHE_21970 [BCX48289.1]
GT28
  HAHE_09490 [BCX47041.1]
  HAHE_00080 [BCX46100.1]
GT30
  HAHE_37100 (WaaA) [BCX49802.1]
GT32
  HAHE_20190 [BCX48111.1]
GT35
  HAHE_23160 [BCX48408.1]
GT51
  HAHE_42180 (PbpX) [BCX50310.1]
  HAHE_11800 [BCX47272.1]
  HAHE_42170 [BCX50309.1]
  HAHE_22730 [BCX48365.1]
GT81
  HAHE_41440 (fragment) [BCX50236.1]
GT119
  HAHE_09900 (FtsW) [BCX47082.1]
GTnc
  HAHE_22340 [BCX48326.1]
  HAHE_27870 [BCX48879.1]
PL4
  HAHE_00650 [BCX46157.1]
PL10
  HAHE_07480 [BCX46840.1]
PL29+CBM96
  HAHE_19720 [BCX48064.1]
PL35
  HAHE_18350 [BCX47927.1]
PL42
  HAHE_27560 [BCX48848.1]
  neuraminidase [BCX47820.1]
PLnc
  HAHE_29050 (fragment) [BCX48997.1]
  HAHE_06550 [BCX46747.1]
  HAHE_28770 [BCX48969.1]
PLnc+CBM96
  HAHE_29710 [BCX49063.1]
CE3
  HAHE_06160 [BCX46708.1]
CE4
  HAHE_05790 (fragment) [BCX46671.1]
  HAHE_23740 [BCX48466.1]
CE6
  HAHE_18080 (fragment) [BCX47900.1]
CE8+PL10
  HAHE_25810 (fragment) [BCX48673.1]
CE9
  HAHE_26440 (Naga_1) [BCX48736.1]
CE11
  HAHE_27910 (FabZ) [BCX48883.1]
CE12
  HAHE_07860 [BCX46878.1]
CE12+CE20
  HAHE_05100 [BCX46602.1]
CE15
  HAHE_13180 [BCX47410.1]
CE19
  HAHE_09350 [BCX47027.1]
CE20
  HAHE_00700 [BCX46162.1]
  HAHE_20760 [BCX48168.1]
  HAHE_12720 [BCX47364.1]
  HAHE_42350 [BCX50327.1]
  HAHE_02070 [BCX46299.1]
CEnc
  HAHE_18910 [BCX47983.1]
CBM2+GH9+PL14
  HAHE_15400 [BCX47632.1]
CBM4
  HAHE_37170 [BCX49809.1]
CBM13
  HAHE_37380 [BCX49830.1]
  HAHE_21050 [BCX48197.1]
CBM13+CBM32+CBM32
  HAHE_14450 [BCX47537.1]
CBM16
  HAHE_43110 [BCX50403.1]
CBM32
  HAHE_34070 [BCX49499.1]
  HAHE_08540 [BCX46946.1]
  HAHE_07200 [BCX46812.1]
CBM32+CBM32+CBM32
  HAHE_18750 [BCX47967.1]
CBM38
  HAHE_40430 (Gdhp_2) [BCX50135.1]
CBM40
  HAHE_21700 [BCX48262.1]
CBM48+GH13
  HAHE_00440 (GlgB) [BCX46136.1]
CBM50
  HAHE_30530 [BCX49145.1]
  HAHE_08170 [BCX46909.1]
  HAHE_08120 [BCX46904.1]
  HAHE_08390 [BCX46931.1]
CBM50+CBM50
  HAHE_02340 [BCX46326.1]
  HAHE_09910 [BCX47083.1]
  HAHE_37920 [BCX49884.1]
CBM62+CBM62+CBM13
  HAHE_18200 (fragment) [BCX47912.1]
CBM67+GH78
  HAHE_02090 (fragment) [BCX46301.1]
  HAHE_18230 [BCX47915.1]
CBM108
  HAHE_27620 [BCX48854.1]
  HAHE_08890 (fragment) [BCX46981.1]
  HAHE_32640 [BCX49356.1]
  HAHE_13660 [BCX47458.1]
CBMnc
  HAHE_10020 [BCX47094.1]